L-cysteine biosynthesis in Romboutsia weinsteinii

Class: Amino-acid biosynthesis. Proteins placed by automatic annotation (unreviewed entries).

Sub-pathway: L-cysteine from L-serine
Step 1 of 2: serine O-acetyltransferase (EC 2.3.1.30). Genes: cysE (CHL78_008730, A0A371J425)
  L-serine + acetyl-CoA = O-acetyl-L-serine + CoA [RHEA:24560]
Step 2 of 2: cysteine synthase (EC 2.5.1.47). Genes: cysK (CHL78_008735, A0A371J437)
  O-acetyl-L-serine + hydrogen sulfide = L-cysteine + acetate [RHEA:14829]
